Glycine, serine and threonine metabolism - Flavihumibacter rivuli
KEGG pathway flv00260
Organism: Flavihumibacter rivuli (Prokaryotes > Bacteria > Bacteroidota > Flavihumibacter)
The steps and any description are KEGG's general ones. This genome's genes are matched to them by orthology.
Only part of this genome's gene assignments is listed here.
Class: Metabolism > Amino acid metabolism

Serine is derived from 3-phospho-D-glycerate, an intermediate of glycolysis, and glycine is derived from serine. Threonine is an essential amino acid, which animals cannot synthesize. In bacteria and plants, threonine is derived from aspartate.

Threonine biosynthesis, aspartate => homoserine => threonine (module M00018, complete in this genome):
(1) L-Aspartate => 4-Phospho-L-aspartate. ATP + L-Aspartate <=> ADP + 4-Phospho-L-aspartate (R00480, EC 2.7.2.4). Catalysed by aspartate kinase: KJS94_06405, KJS94_08275; bifunctional aspartokinase / homoserine dehydrogenase 1: thrA (KJS94_08010).
(2) 4-Phospho-L-aspartate => L-Aspartate 4-semialdehyde. L-Aspartate 4-semialdehyde + Orthophosphate + NADP+ <=> 4-Phospho-L-aspartate + NADPH + H+ (R02291, EC 1.2.1.11). Catalysed by aspartate-semialdehyde dehydrogenase: KJS94_11650.
(3) L-Aspartate 4-semialdehyde <=> L-Homoserine. L-Homoserine + NAD+ <=> L-Aspartate 4-semialdehyde + NADH + H+ (R01773, EC 1.1.1.3). Catalysed by homoserine dehydrogenase: KJS94_00075; bifunctional aspartokinase / homoserine dehydrogenase 1: thrA. Alternatively: L-Homoserine + NADP+ <=> L-Aspartate 4-semialdehyde + NADPH + H+ (R01775, EC 1.1.1.3). Catalysed by homoserine dehydrogenase: KJS94_00075; bifunctional aspartokinase / homoserine dehydrogenase 1: thrA.
(4) L-Homoserine => O-Phospho-L-homoserine. ATP + L-Homoserine <=> ADP + O-Phospho-L-homoserine (R01771, EC 2.7.1.39). Catalysed by homoserine kinase: KJS94_08015.
(5) O-Phospho-L-homoserine => L-Threonine. O-Phospho-L-homoserine + H2O <=> L-Threonine + Orthophosphate (R01466, EC 4.2.3.1). Catalysed by threonine synthase: thrC (KJS94_08020).

Glycine cleavage system (module M00621, complete in this genome):
(1) Glycine + Lipoylprotein <=> [Protein]-S8-aminomethyldihydrolipoyllysine + CO2 (R03425, EC 1.4.4.2). Catalysed by glycine cleavage system P protein (glycine dehydrogenase): gcvP (KJS94_03845).
(2) [Protein]-S8-aminomethyldihydrolipoyllysine + Tetrahydrofolate <=> Dihydrolipoylprotein + 5,10-Methylenetetrahydrofolate + Ammonia (R04125, EC 2.1.2.10). Catalysed by glycine cleavage system T protein (aminomethyltransferase): gcvT (KJS94_13705).
(3) Dihydrolipoylprotein => Lipoylprotein. Dihydrolipoylprotein + NAD+ <=> Lipoylprotein + NADH + H+ (R03815, EC 1.8.1.4). Catalysed by dihydrolipoyl dehydrogenase: lpdA (KJS94_07200).
(4) From the substrate of step 2: Glycine + Tetrahydrofolate => Ammonia + 5,10-Methylenetetrahydrofolate. Glycine + Tetrahydrofolate + NAD+ <=> 5,10-Methylenetetrahydrofolate + Ammonia + CO2 + NADH + H+ (R01221, EC 1.4.1.27). Catalysed by glycine cleavage system P protein (glycine dehydrogenase): gcvP; dihydrolipoyl dehydrogenase: lpdA; glycine cleavage system T protein (aminomethyltransferase): gcvT; glycine cleavage system H protein: gcvH (KJS94_10605).

Serine biosynthesis, glycerate-3P => serine (module M00020, partly present):
(1) 3-Phospho-D-glycerate <=> 3-Phosphonooxypyruvate. 3-Phospho-D-glycerate + NAD+ <=> 3-Phosphonooxypyruvate + NADH + H+ (R01513, EC 1.1.1.95). Catalysed by D-3-phosphoglycerate dehydrogenase / 2-oxoglutarate reductase: serA (KJS94_05300), KJS94_17140.
(2) 3-Phosphonooxypyruvate <=> O-Phospho-L-serine. O-Phospho-L-serine + 2-Oxoglutarate <=> 3-Phosphonooxypyruvate + L-Glutamate (R04173, EC 2.6.1.52). Catalysed by phosphoserine aminotransferase: serC (KJS94_11030).
(3) O-Phospho-L-serine => L-Serine. Reaction R00582.

Further reactions:
* Glycine <=> L-Serine. 5,10-Methylenetetrahydrofolate + Glycine + H2O <=> Tetrahydrofolate + L-Serine (R00945, EC 2.1.2.1). Catalysed by glycine hydroxymethyltransferase: KJS94_18135.
* L-Serine => Pyruvate. L-Serine <=> Pyruvate + Ammonia (R00220, EC 4.3.1.17, 4.3.1.19). Catalysed by L-serine dehydratase: KJS94_06945; threonine dehydratase: ilvA (KJS94_07975).
* L-Serine + L-Homocysteine => L-Cystathionine. L-Serine + L-Homocysteine <=> L-Cystathionine + H2O (R01290, EC 4.2.1.22). Catalysed by cystathionine beta-synthase: KJS94_00885.
* L-Threonine <=> Glycine. L-Threonine <=> Glycine + Acetaldehyde (R00751, EC 4.1.2.48). Catalysed by threonine aldolase: ltaE (KJS94_04695).
* Aminoacetone => Methylglyoxal. Aminoacetone + H2O + Oxygen <=> Methylglyoxal + Ammonia + Hydrogen peroxide (R02529, EC 1.4.3.4). Catalysed by monoamine oxidase: KJS94_17645.
* Glycine <=> L-Allothreonine. L-Allothreonine <=> Glycine + Acetaldehyde (R06171, EC 4.1.2.48). Catalysed by threonine aldolase: ltaE.
* L-Threonine => 2-Oxobutanoate. L-Threonine <=> 2-Oxobutanoate + Ammonia (R00996, EC 4.3.1.19). Catalysed by threonine dehydratase: ilvA.
* L-Serine <=> D-Serine (R00589, EC 5.1.1.10). Catalysed by amino-acid racemase: KJS94_08945.
* L-Serine => L-Cysteine. L-Serine + Hydrogen sulfide <=> L-Cysteine + H2O (R00891, EC 4.2.1.22). Catalysed by cystathionine beta-synthase: KJS94_00885.
* L-Serine => Phosphatidylserine. CDP-diacylglycerol + L-Serine <=> CMP + Phosphatidylserine (R01800, EC 2.7.8.8). Catalysed by CDP-diacylglycerol---serine O-phosphatidyltransferase: KJS94_08600.
* L-Serine => L-Tryptophan. L-Serine + Indoleglycerol phosphate <=> L-Tryptophan + D-Glyceraldehyde 3-phosphate + H2O (R02722, EC 4.2.1.20). Catalysed by tryptophan synthase alpha chain: trpA (KJS94_03330); tryptophan synthase beta chain: trpB (KJS94_03320).
* D-Glycerate <=> Hydroxypyruvate. D-Glycerate + NAD+ <=> Hydroxypyruvate + NADH + H+ (R01388, EC 1.1.1.29). Catalysed by glycerate dehydrogenase: KJS94_05650.
* D-Glycerate => 2-Phospho-D-glycerate. D-Glycerate + ATP <=> 2-Phospho-D-glycerate + ADP (R08572, EC 2.7.1.165). Catalysed by glycerate 2-kinase: KJS94_14180.
* 2-Phospho-D-glycerate <=> 3-Phospho-D-glycerate (R01518, EC 5.4.2.12). Catalysed by 2,3-bisphosphoglycerate-independent phosphoglycerate mutase: gpmI (KJS94_16870).

Modules complete in this genome:
* Threonine biosynthesis, aspartate => homoserine => threonine (M00018)
* Glycine cleavage system (M00621)
